Organism: Solanum tuberosum
Source: MapMan bin assignment (Mercator4 v7, UniTato)

Subgroup 1 (2):
Soltu.DM.12G007670, Soltu.DM.04G027060

1 (3):
Soltu.DM.12G006430, Soltu.DM.04G031580, Soltu.DM.12G006400

2 (2):
Soltu.DM.01G023530, Soltu.DM.10G000450

MapMan bin: 3 > 10
Identifier: 3.10
Parent bin: Carbohydrate metabolism
Child terms with annotated genes: 3 > 10 > 3 (2); 3 > 10 > 1 (3); 3 > 10 > 2 (2)
